# Valine, leucine and isoleucine biosynthesis - Shigella flexneri NCTC1 (serotype 2a)
KEGG pathway sft00290
Organism: Shigella flexneri NCTC1 (serotype 2a) (Prokaryotes > Bacteria > Enterobacteria > Shigella)
Derived from the reference map by orthology, which does not show that the pathway is active here.
Class: Metabolism > Amino acid metabolism

[Valine/isoleucine biosynthesis, pyruvate => valine / 2-oxobutanoate => isoleucine (module M00019, complete in this genome)]
(1) Pyruvate => (S)-2-Acetolactate. (S)-2-Acetolactate + CO2 <=> 2 Pyruvate (R00226, EC 2.2.1.6). Catalysed by acetolactate synthase I/II/III large subunit: ilvG (NCTC1_04156), ilvB (NCTC1_04092), ilvI (NCTC1_00075); acetolactate synthase I/III small subunit: ilvN (NCTC1_04093), ilvH (NCTC1_00076); acetolactate synthase II small subunit: ilvM (NCTC1_04157).
(2) (S)-2-Acetolactate <=> 3-Hydroxy-3-methyl-2-oxobutanoic acid (R05071, EC 1.1.1.86). Catalysed by ketol-acid reductoisomerase: ilvC (NCTC1_04162).
(3) 3-Hydroxy-3-methyl-2-oxobutanoic acid <=> (R)-2,3-Dihydroxy-3-methylbutanoate. (R)-2,3-Dihydroxy-3-methylbutanoate + NADP+ <=> 3-Hydroxy-3-methyl-2-oxobutanoic acid + NADPH + H+ (R04440, EC 1.1.1.86). Catalysed by ketol-acid reductoisomerase: ilvC.
* Alternative to steps 2-3: (S)-2-Acetolactate => (R)-2,3-Dihydroxy-3-methylbutanoate. (R)-2,3-Dihydroxy-3-methylbutanoate + NADP+ <=> (S)-2-Acetolactate + NADPH + H+ (R04439, EC 1.1.1.86). Catalysed by ketol-acid reductoisomerase: ilvC.
(4) (R)-2,3-Dihydroxy-3-methylbutanoate => 3-Methyl-2-oxobutanoic acid. (R)-2,3-Dihydroxy-3-methylbutanoate <=> 3-Methyl-2-oxobutanoic acid + H2O (R04441, EC 4.2.1.9). Catalysed by dihydroxy-acid dehydratase: ilvD (NCTC1_04159).
(5) 3-Methyl-2-oxobutanoic acid => L-Valine. L-Valine + 2-Oxoglutarate <=> 3-Methyl-2-oxobutanoic acid + L-Glutamate (R01214, EC 2.6.1.42). Catalysed by branched-chain amino acid aminotransferase: ilvE (NCTC1_04158).
(6) New starting compound: 2-Oxobutanoate => (S)-2-Aceto-2-hydroxybutanoate. Pyruvate + 2-Oxobutanoate <=> (S)-2-Aceto-2-hydroxybutanoate + CO2 (R08648, EC 2.2.1.6). Catalysed by acetolactate synthase I/II/III large subunit: ilvG, ilvB, ilvI; acetolactate synthase I/III small subunit: ilvN, ilvH; acetolactate synthase II small subunit: ilvM.
(7) (S)-2-Aceto-2-hydroxybutanoate <=> (R)-3-Hydroxy-3-methyl-2-oxopentanoate (R05069, EC 1.1.1.86). Catalysed by ketol-acid reductoisomerase: ilvC.
(8) (R)-3-Hydroxy-3-methyl-2-oxopentanoate <=> (R)-2,3-Dihydroxy-3-methylpentanoate. (R)-2,3-Dihydroxy-3-methylpentanoate + NADP+ <=> (R)-3-Hydroxy-3-methyl-2-oxopentanoate + NADPH + H+ (R05068, EC 1.1.1.86). Catalysed by ketol-acid reductoisomerase: ilvC.
(9) (R)-2,3-Dihydroxy-3-methylpentanoate => (S)-3-Methyl-2-oxopentanoic acid. (R)-2,3-Dihydroxy-3-methylpentanoate <=> (S)-3-Methyl-2-oxopentanoic acid + H2O (R05070, EC 4.2.1.9). Catalysed by dihydroxy-acid dehydratase: ilvD.
(10) (S)-3-Methyl-2-oxopentanoic acid => L-Isoleucine. L-Isoleucine + 2-Oxoglutarate <=> (S)-3-Methyl-2-oxopentanoic acid + L-Glutamate (R02199, EC 2.6.1.42). Catalysed by branched-chain amino acid aminotransferase: ilvE.

[Leucine biosynthesis, 2-oxoisovalerate => 2-oxoisocaproate (module M00432, complete in this genome)]
(1) 3-Methyl-2-oxobutanoic acid + Acetyl-CoA => alpha-Isopropylmalate. alpha-Isopropylmalate + CoA <=> Acetyl-CoA + 3-Methyl-2-oxobutanoic acid + H2O (R01213, EC 2.3.3.13). Catalysed by 2-isopropylmalate synthase: leuA (NCTC1_00072).
(2) alpha-Isopropylmalate <=> (2R,3S)-3-Isopropylmalate. alpha-Isopropylmalate <=> 2-Isopropylmaleate + H2O (R03968, EC 4.2.1.33). Catalysed by 3-isopropylmalate/(R)-2-methylmalate dehydratase large subunit: leuC (NCTC1_00070); 3-isopropylmalate/(R)-2-methylmalate dehydratase small subunit: leuD (NCTC1_00069). Then: (2R,3S)-3-Isopropylmalate <=> 2-Isopropylmaleate + H2O (R04001, EC 4.2.1.33). Catalysed by 3-isopropylmalate/(R)-2-methylmalate dehydratase large subunit: leuC; 3-isopropylmalate/(R)-2-methylmalate dehydratase small subunit: leuD.
(3) (2R,3S)-3-Isopropylmalate => 4-Methyl-2-oxopentanoate. (2R,3S)-3-Isopropylmalate + NAD+ <=> (2S)-2-Isopropyl-3-oxosuccinate + NADH + H+ (R04426, EC 1.1.1.85). Catalysed by 3-isopropylmalate dehydrogenase: leuB (NCTC1_00071). Then: 4-Methyl-2-oxopentanoate + CO2 <=> (2S)-2-Isopropyl-3-oxosuccinate (R01652). Non-enzymatic.

[Isoleucine biosynthesis, pyruvate => 2-oxobutanoate (module M00535, partly present)]
(1) Pyruvate => (R)-2-Methylmalate. Reaction R07399. No gene is listed for this step.
(2) (R)-2-Methylmalate => 2-Methylmaleate. (R)-2-Methylmalate <=> 2-Methylmaleate + H2O (R03896, EC 4.2.1.35). Catalysed by 3-isopropylmalate/(R)-2-methylmalate dehydratase large subunit: leuC; 3-isopropylmalate/(R)-2-methylmalate dehydratase small subunit: leuD.
(3) 2-Methylmaleate => D-erythro-3-Methylmalate. 2-Methylmaleate + H2O <=> D-erythro-3-Methylmalate (R03898, EC 4.2.1.35). Catalysed by 3-isopropylmalate/(R)-2-methylmalate dehydratase large subunit: leuC; 3-isopropylmalate/(R)-2-methylmalate dehydratase small subunit: leuD.
(4) D-erythro-3-Methylmalate => 2-Oxobutanoate. 2-Oxobutanoate + CO2 + NADH + H+ <=> D-erythro-3-Methylmalate + NAD+ (R00994, EC 1.1.1.85). Catalysed by 3-isopropylmalate dehydrogenase: leuB.

[Further reactions]
* L-Threonine => 2-Oxobutanoate. L-Threonine <=> 2-Oxobutanoate + Ammonia (R00996, EC 4.3.1.19). Catalysed by threonine dehydratase: tdcB (NCTC1_03422), ilvA (NCTC1_04160).
* 3-Methyl-2-oxobutanoic acid <=> L-Valine. L-Valine + Pyruvate <=> 3-Methyl-2-oxobutanoic acid + L-Alanine (R01215, EC 2.6.1.66). Catalysed by valine--pyruvate aminotransferase: avtA (NCTC1_03911); alanine-synthesizing transaminase: NCTC1_02601.
* L-Leucine <=> 4-Methyl-2-oxopentanoate. L-Leucine + 2-Oxoglutarate <=> 4-Methyl-2-oxopentanoate + L-Glutamate (R01090, EC 2.6.1.42). Catalysed by branched-chain amino acid aminotransferase: ilvE.

[Modules complete in this genome]
* Valine/isoleucine biosynthesis, pyruvate => valine / 2-oxobutanoate => isoleucine (M00019)
* Isoleucine biosynthesis, threonine => 2-oxobutanoate => isoleucine (M00570)
* Leucine biosynthesis, 2-oxoisovalerate => 2-oxoisocaproate (M00432)
